Transport, Outer Membrane Porin in Geobacter lovleyi SZ
Subsystem of EMBL GEMs Geobacter lovleyi SZ, a genome-scale metabolic model of Geobacter lovleyi SZ. It holds 61 reactions and 4 genes.
The model file names no subsystems; reactions are grouped by the subsystem or pathway that their identifiers have in BiGG, VMH, KEGG or MetaCyc, so a group may be only a fragment of its pathway.

1. LalaDgluMdap (tripeptide) transport via diffusion (extracellular to periplasm) (3PEPTtex)
   L-alanine-D-glutamate-meso-2,6-diaminoheptanedioate [extracellular space] <=> L-alanine-D-glutamate-meso-2,6-diaminoheptanedioate [periplasm]

2. 4-hydroxy-benzyl alcohol transport via diffusion (extracellular to periplasm) (4HBAtex)
   4-Hydroxy-benzyl alcohol [extracellular space] <=> 4-Hydroxy-benzyl alcohol [periplasm]
   Genes: WP_012468771.1

3. LalaDgluMdapDala (pentapeptide) transport via diffusion (extracellular to periplasm) (4PEPTtex)
   L-alanine-D-glutamate-meso-2,6-diaminoheptanedioate-D-alanine [extracellular space] <=> L-alanine-D-glutamate-meso-2,6-diaminoheptanedioate-D-alanine [periplasm]

4. Acetate transport via diffusion (extracellular to periplasm) (ACtex)
   Acetate [extracellular space] <=> Acetate [periplasm]
   Genes: WP_012468771.1

5. GlcNAc-anhMurNAc transport via diffusion (extracellular to periplasm) (ANHGMtex)
   N-Acetyl-D-glucosamine(anhydrous)N-Acetylmuramic acid [extracellular space] <=> N-Acetyl-D-glucosamine(anhydrous)N-Acetylmuramic acid [periplasm]

6. L-arginine transport via diffusion (extracellular to periplasm) (ARGtex)
   L-Arginine [extracellular space] <=> L-Arginine [periplasm]

7. Arsenite transport via diffusion (extracellular to periplasm) (ASO3tex)
   Arsenite [extracellular space] <=> Arsenite [periplasm]

8. L-aspartate transport via diffusion (extracellular to periplasm) (ASPtex)
   L-Aspartate [extracellular space] <=> L-Aspartate [periplasm]

9. Butyrate transport via diffusion (extracellular to periplasm) (BUTtex)
   Butyrate (n-C4:0) [extracellular space] <=> Butyrate (n-C4:0) [periplasm]
   Genes: WP_012468771.1

10. Calcium (Ca+2) transport via diffusion (extracellular to periplasm) (CA2tex), EC 3.6.3.8
   Calcium [extracellular space] <=> Calcium [periplasm]
   Genes: WP_012468771.1

11. Cadmium (Cd+2) transport via diffusion (extracellular to periplasm) (CD2tex)
   Cadmium [extracellular space] <=> Cadmium [periplasm]
   Genes: WP_012468771.1

12. L-Cysteinylglycine transport via diffusion (extracellular to periplasm) (CGLYtex)
   Cys-Gly [extracellular space] <=> Cys-Gly [periplasm]

13. Chloride (Cl-1) transport via diffusion (extracellular to periplasm) (CLtex)
   Chloride [extracellular space] <=> Chloride [periplasm]
   Genes: WP_012468771.1

14. CO2 transport via diffusion (extracellular to periplasm) (CO2tex)
   CO2 [extracellular space] <=> CO2 [periplasm]
   Genes: WP_012468771.1

15. Cobalt (Co+2) transport via diffusion (extracellular to periplasm) (COBALT2tex)
   Co2+ [extracellular space] <=> Co2+ [periplasm]
   Genes: WP_012468771.1

16. Copper (Cu+2) transport via diffusion (extracellular to periplasm) (CU2tex)
   Cu2+ [extracellular space] <=> Cu2+ [periplasm]
   Genes: WP_012468771.1

17. L-cysteine transport via diffusion (extracellular to periplasm) (CYStex)
   L-Cysteine [extracellular space] <=> L-Cysteine [periplasm]

18. Decanoate transport via diffusion (extracellular to periplasm) (DCAtex)
   Decanoate (n-C10:0) [extracellular space] <=> Decanoate (n-C10:0) [periplasm]

19. Ethanol transport via diffusion (extracellular to periplasm) (ETOHtex)
   Ethanol [extracellular space] <=> Ethanol [periplasm]
   Genes: WP_012468771.1

20. Iron (II) transport via diffusion (extracellular to periplasm) (FE2tex)
   Fe2+ [extracellular space] <=> Fe2+ [periplasm]
   Genes: WP_012468771.1

21. Iron (III) transport via diffusion (extracellular to periplasm) (FE3tex)
   Fe3+ [extracellular space] <=> Fe3+ [periplasm]
   Genes: WP_012468771.1

22. Formate transport via diffusion (extracellular to periplasm) (FORtex)
   Formate [extracellular space] <=> Formate [periplasm]
   Genes: WP_012468771.1

23. Glycero-3-phosphoethanolamine transport via diffusion (extracellular to periplasm) (G3PEtex)
   Sn-Glycero-3-phosphoethanolamine [extracellular space] <=> Sn-Glycero-3-phosphoethanolamine [periplasm]

24. Glycerophoglycerol transport via diffusion (extracellular to periplasm) (G3PGtex)
   Glycerophosphoglycerol [extracellular space] <=> Glycerophosphoglycerol [periplasm]

25. D-galacturonate transport via diffusion (extracellular to periplasm) (GALURtex)
   D-Galacturonate [extracellular space] <=> D-Galacturonate [periplasm]
   Genes: WP_012468771.1

26. D-gluconate transport via diffusion (extracellular to periplasm) (GLCNtex)
   D-Gluconate [extracellular space] <=> D-Gluconate [periplasm]

27. Glucose transport via diffusion (extracellular to periplasm) (GLCtex)
   D-Glucose [extracellular space] <=> D-Glucose [periplasm]

28. D-glucuronat transport via diffusion (extracellular to periplasm) (GLCURtex)
   D-Glucuronate [extracellular space] <=> D-Glucuronate [periplasm]
   Genes: WP_012468771.1

29. Glycerol transport via diffusion (extracellular to periplasm) (GLYCtex)
   Glycerol [extracellular space] <=> Glycerol [periplasm]
   Genes: WP_012468771.1

30. H2O transport via diffusion (extracellular to periplasm) (H2Otex)
   H2O [extracellular space] <=> H2O [periplasm]
   Genes: WP_012468409.1 or WP_012468771.1 or WP_012469868.1 or WP_012471492.1 (can also be spontaneous)

31. H2s transport via diffusion (extracellular to periplasm) (H2Stex)
   Hydrogen sulfide [extracellular space] <=> Hydrogen sulfide [periplasm]

32. Hydrogen transport via diffusion (extracellular to periplasm) (H2tex)
   H2 [extracellular space] <=> H2 [periplasm]
   Genes: WP_012468771.1

33. L-histidine transport via diffusion (extracellular to periplasm) (HIStex)
   L-Histidine [extracellular space] <=> L-Histidine [periplasm]

34. Proton transport via diffusion (extracellular to periplasm) (Htex)
   H+ [extracellular space] <=> H+ [periplasm]
   Genes: WP_012468771.1

35. Hexanoate transport via diffusion (extracellular to periplasm) (HXAtex)
   Hexanoate (n-C6:0) [extracellular space] <=> Hexanoate (n-C6:0) [periplasm]

36. Hypoxanthine transport via diffusion (extracellular to periplasm) (HYXNtex)
   Hypoxanthine [extracellular space] <=> Hypoxanthine [periplasm]
   Genes: WP_012468771.1

37. L-isoleucine transport via diffusion (extracellular to periplasm) (ILEtex)
   L-Isoleucine [extracellular space] <=> L-Isoleucine [periplasm]
   Genes: WP_012468771.1

38. Potassium transport via diffusion (extracellular to periplasm) (Ktex)
   Potassium [extracellular space] <=> Potassium [periplasm]
   Genes: WP_012468771.1

39. L-leucine transport via diffusion (extracellular to periplasm) (LEUtex)
   L-Leucine [extracellular space] <=> L-Leucine [periplasm]
   Genes: WP_012468771.1

40. L-lysine transport via diffusion (extracellular to periplasm) (LYStex)
   L-Lysine [extracellular space] <=> L-Lysine [periplasm]
   Genes: WP_012468771.1

41. Methanol transport via diffusion (extracellular to periplasm) (MEOHtex)
   Methanol [extracellular space] <=> Methanol [periplasm]
   Genes: WP_012468771.1

42. Magnesium (Mg+2) transport via diffusion (extracellular to periplasm) (MG2tex)
   Magnesium [extracellular space] <=> Magnesium [periplasm]
   Genes: WP_012468771.1

43. Manganese (Mn+2) transport via diffusion (extracellular to periplasm) (MNtex)
   Mn2+ [extracellular space] <=> Mn2+ [periplasm]
   Genes: WP_012468771.1

44. Molybdate transport via diffusion (extracellular to periplasm) (MOBDtex)
   Molybdate [extracellular space] <=> Molybdate [periplasm]
   Genes: WP_012468771.1

45. Methanesulfonate transport via diffusion (extracellular to periplasm) (MSO3tex)
   Methanesulfonate [extracellular space] <=> Methanesulfonate [periplasm]
   Genes: WP_012468771.1

46. Nitrious oxide transport via diffusion (extracellular to periplasm) (N2Otex)
   Nitrous oxide [extracellular space] <=> Nitrous oxide [periplasm]

47. Sodium transport via diffusion (extracellular to periplasm) (NAtex)
   Sodium [extracellular space] <=> Sodium [periplasm]
   Genes: WP_012468771.1

48. Ammonia transport via diffusion (extracellular to periplasm) (NH4tex)
   Ammonium [extracellular space] <=> Ammonium [periplasm]
   Genes: WP_012468771.1 (can also be spontaneous)

49. Nickel transport via diffusion (extracellular to periplasm) (NI2tex)
   Nickel [extracellular space] <=> Nickel [periplasm]
   Genes: WP_012468771.1

50. Nitrite transport via diffusion (extracellular to periplasm) (NO2tex)
   Nitrite [extracellular space] <=> Nitrite [periplasm]
   Genes: WP_012468771.1

51. Nitrate transport via diffusion (extracellular to periplasm) (NO3tex)
   Nitrate [extracellular space] <=> Nitrate [periplasm]
   Genes: WP_012468771.1

52. Octanoate transport via diffusion (extracellular to periplasm) (OCTAtex)
   Octanoate (n-C8:0) [extracellular space] <=> Octanoate (n-C8:0) [periplasm]

53. Phosphate transport via diffusion (extracellular to periplasm) (PItex)
   Phosphate [extracellular space] <=> Phosphate [periplasm]
   Genes: WP_012468771.1

54. Propionate transport via diffusion (PPAtex)
   Propionate (n-C3:0) [extracellular space] <=> Propionate (n-C3:0) [periplasm]
   Genes: WP_012468771.1

55. Pyruvate transport via diffusion (extracellular to periplasm) (PYRtex)
   Pyruvate [extracellular space] <=> Pyruvate [periplasm]
   Genes: WP_012468771.1

56. Sulfite transport via diffusion (extracellular to periplasm) (SO3tex)
   Sulfite [extracellular space] <=> Sulfite [periplasm]
   Genes: WP_012468771.1

57. Sulfate transport via diffusion (extracellular to periplasm) (SO4tex)
   Sulfate [extracellular space] <=> Sulfate [periplasm]
   Genes: WP_012468771.1

58. Taurine transport via diffusion (extracellular to periplasm) (TAURtex)
   Taurine [extracellular space] <=> Taurine [periplasm]
   Genes: WP_012468771.1

59. Thiosulfate transport via diffusion (extracellular to periplasm) (TSULtex)
   Thiosulfate [extracellular space] <=> Thiosulfate [periplasm]
   Genes: WP_012468771.1

60. L-valine transport via diffusion (extracellular to periplasm) (VALtex)
   L-Valine [extracellular space] <=> L-Valine [periplasm]
   Genes: WP_012468771.1

61. Zinc (Zn+2) transport via diffusion (extracellular to periplasm) (Zn2tex)
   Zinc [extracellular space] <=> Zinc [periplasm]
   Genes: WP_012468771.1